Organism: Cardamine hirsuta
Source: MapMan bin assignment (PLAZA 5.0)

Genes assigned to this bin (3):
- CARHR290960
- CARHR290940
- CARHR290950

MapMan bin: Vesicle trafficking > exocytic trafficking > Exocyst complex > component SEC6
Identifier: 22.5.1.4
Parent bin: Vesicle trafficking > exocytic trafficking > Exocyst complex
